3-deoxy-D-manno-octulosonate biosynthesis in Epilithonimonas mollis

Class: Carbohydrate biosynthesis. Proteins placed by automatic annotation (unreviewed entries).

Sub-pathway: 3-deoxy-D-manno-octulosonate from D-ribulose 5-phosphate
Step 2 of 3: 3-deoxy-8-phosphooctulonate synthase (EC 2.5.1.55). Genes: SAMN05444371_0616 (A0A1M6NSK2)
  D-arabinose 5-phosphate + phosphoenolpyruvate + H2O = 3-deoxy-alpha-D-manno-2-octulosonate-8-phosphate + phosphate [RHEA:14053]
